Flagellar assembly - Azospira inquinata
KEGG pathway aiq02040
Organism: Azospira inquinata (Prokaryotes > Bacteria > Betaproteobacteria > Azospira)
Derived from the reference map by orthology, which does not show that the pathway is active here.
Only part of this genome's gene assignments is listed here.
Class: Cellular Processes > Cell motility

## Genes
* flgA (Azoinq_11100): flagellar basal body P-ring formation protein FlgA [K02386]
* flgB (Azoinq_11105): flagellar basal-body rod protein FlgB [K02387]
* flgC (Azoinq_11110): flagellar basal-body rod protein FlgC [K02388]
* flgE (Azoinq_11120): flagellar hook protein FlgE [K02390]
* flgG (Azoinq_11130): flagellar basal-body rod protein FlgG [K02392]
* flgJ (Azoinq_11145): peptidoglycan hydrolase FlgJ [K02395]
* flgK (Azoinq_11150): flagellar hook-associated protein 1 [K02396]
* flgL (Azoinq_11155): flagellar hook-associated protein 3 FlgL [K02397]
* flgM (Azoinq_11095): flagellar biosynthesis anti-sigma factor FlgM [K02398]
* flhA (Azoinq_11060): flagellar biosynthesis protein FlhA [K02400]
* flhB (Azoinq_11055): flagellar biosynthesis protein FlhB [K02401]
* Azoinq_11075: RNA polymerase sigma factor FliA [K02405]
* Azoinq_11280: flagellin FliC [K02406]
* Azoinq_11285: flagellin FliC [K02406]
* fliD (Azoinq_11270): flagellar hook-associated protein 2 [K02407]
* fliE (Azoinq_11240): flagellar hook-basal body complex protein FliE [K02408]
* fliF (Azoinq_11225): flagellar M-ring protein FliF [K02409]
* fliG (Azoinq_11220): flagellar motor switch protein FliG [K02410]
* Azoinq_11215: flagellar assembly protein FliH [K02411]
* fliI (Azoinq_11210): flagellar protein export ATPase FliI [K02412; EC 7.4.2.8]
* fliJ (Azoinq_11205): flagellar protein FliJ [K02413]
* fliL (Azoinq_11195): flagellar protein FliL [K02415]
* fliM (Azoinq_11190): flagellar motor switch protein FliM [K02416]
* fliN (Azoinq_11185): flagellar motor switch protein FliN [K02417]
* fliO (Azoinq_11180): flagellar protein FliO/FliZ [K02418]
* fliP (Azoinq_11175): flagellar biosynthesis protein FliP [K02419]
* fliQ (Azoinq_11170): flagellar biosynthesis protein FliQ [K02420]
* fliR (Azoinq_11165): flagellar biosynthesis protein FliR [K02421]
* fliS (Azoinq_11265): flagellar secretion chaperone FliS [K02422]
* motA (Azoinq_10980): flagellar motor stator protein MotA [K02556]
* Azoinq_11080: flagellar motor protein [K02556]
* motB (Azoinq_10985): chemotaxis protein MotB [K02557]
* motD (Azoinq_11085): chemotaxis protein MotB [K02557]
* rpoD (Azoinq_09395): RNA polymerase primary sigma factor [K03086]
* Azoinq_07520: RNA polymerase factor sigma-54 [K03092]
* Azoinq_11235: sigma-54-dependent Fis family transcriptional regulator [K10943]
